Methylglyoxal degradation in Martinezella paranaensis

Class: Secondary metabolite metabolism. Proteins placed by automatic annotation (unreviewed entries).

Sub-pathway: (R)-lactate from methylglyoxal
Step 2 of 2: hydroxyacylglutathione hydrolase (EC 3.1.2.6). Genes: gloB (GGD50_002735, A0A7W9D1E6)
  an S-(2-hydroxyacyl)glutathione + H2O = a 2-hydroxy carboxylate + glutathione + H(+) [RHEA:21864]
